Organism: Petunia axillaris
Source: MapMan bin assignment (PLAZA 5.0)

Genes assigned to this bin (1):
- Peaxi162Scf00349g00111

MapMan bin: Solute transport > carrier-mediated transport > CPA superfamily > CPA-1 family > proton:lithium/sodium cation antiporter (SOS1)
Identifier: 24.2.8.1.2
Parent bin: Solute transport > carrier-mediated transport > CPA superfamily > CPA-1 family
